Pathway: Valine, leucine and isoleucine biosynthesis - Kosakonia styphnolobii
KEGG pathway ksy00290
Organism: Kosakonia styphnolobii (Prokaryotes > Bacteria > Enterobacteria > Kosakonia)
The steps and any description are KEGG's general ones. This genome's genes are matched to them by orthology.
Only part of this genome's gene assignments is listed here.
Class: Metabolism > Amino acid metabolism

Reactions:
- Pyruvate => (S)-2-Acetolactate. (S)-2-Acetolactate + CO2 <=> 2 Pyruvate (R00226, EC 2.2.1.6). Catalysed by acetolactate synthase I/III small subunit: ilvN (Q5705_12835).
- 2-Oxobutanoate => (S)-2-Aceto-2-hydroxybutanoate. Pyruvate + 2-Oxobutanoate <=> (S)-2-Aceto-2-hydroxybutanoate + CO2 (R08648, EC 2.2.1.6). Catalysed by acetolactate synthase I/III small subunit: ilvN.
- (R)-2-Methylmalate => 2-Methylmaleate. (R)-2-Methylmalate <=> 2-Methylmaleate + H2O (R03896, EC 4.2.1.35). Catalysed by 3-isopropylmalate/(R)-2-methylmalate dehydratase small subunit: leuD (Q5705_12870).
- 2-Methylmaleate => D-erythro-3-Methylmalate. 2-Methylmaleate + H2O <=> D-erythro-3-Methylmalate (R03898, EC 4.2.1.35). Catalysed by 3-isopropylmalate/(R)-2-methylmalate dehydratase small subunit: leuD.
- alpha-Isopropylmalate <=> 2-Isopropylmaleate. alpha-Isopropylmalate <=> 2-Isopropylmaleate + H2O (R03968, EC 4.2.1.33). Catalysed by 3-isopropylmalate/(R)-2-methylmalate dehydratase small subunit: leuD.
- (2R,3S)-3-Isopropylmalate <=> 2-Isopropylmaleate. (2R,3S)-3-Isopropylmalate <=> 2-Isopropylmaleate + H2O (R04001, EC 4.2.1.33). Catalysed by 3-isopropylmalate/(R)-2-methylmalate dehydratase small subunit: leuD.
- 3-Methyl-2-oxobutanoic acid <=> L-Valine. L-Valine + Pyruvate <=> 3-Methyl-2-oxobutanoic acid + L-Alanine (R01215, EC 2.6.1.66). Catalysed by valine--pyruvate aminotransferase: avtA (Q5705_06035).

Modules complete in this genome:
- Isoleucine biosynthesis, threonine => 2-oxobutanoate => isoleucine (M00570)
